Fatty acid elongation - Cebidichthys violaceus (monkeyface prickleback)
KEGG pathway cve00062
Organism: Cebidichthys violaceus (monkeyface prickleback) (Eukaryotes > Animals > Fishes > other Teleostei)
Projected from a reference pathway through KEGG orthologs, so not all of it need apply to this organism.
Class: Metabolism > Lipid metabolism

[Fatty acid elongation in mitochondria (module M00085, complete in this genome)]
(1) Acyl-CoA + Acetyl-CoA => 3-Oxoacyl-CoA. Acyl-CoA + Acetyl-CoA <=> CoA + 3-Oxoacyl-CoA (R00391, EC 2.3.1.16). Catalysed by acetyl-CoA acyltransferase 2: acaa2 (137867484); acetyl-CoA acyltransferase: hadhb (137870943).
(2) 3-Oxoacyl-CoA <=> (3S)-3-Hydroxyacyl-CoA. (3S)-3-Hydroxyacyl-CoA + NAD+ <=> 3-Oxoacyl-CoA + NADH + H+ (R01778, EC 1.1.1.211, 1.1.1.35). Catalysed by 3-hydroxyacyl-CoA dehydrogenase: hadh (137885277); enoyl-CoA hydratase / long-chain 3-hydroxyacyl-CoA dehydrogenase: hadhab (137880413).
(3) (3S)-3-Hydroxyacyl-CoA <=> trans-2,3-Dehydroacyl-CoA. (3S)-3-Hydroxyacyl-CoA <=> trans-2,3-Dehydroacyl-CoA + H2O (R02685, EC 4.2.1.17). Catalysed by enoyl-CoA hydratase: echs1 (137881368); enoyl-CoA hydratase / long-chain 3-hydroxyacyl-CoA dehydrogenase: hadhab.
(4) trans-2,3-Dehydroacyl-CoA => Acyl-CoA. Acyl-CoA + NADP+ <=> trans-2,3-Dehydroacyl-CoA + NADPH + H+ (R07162, EC 1.3.1.38). Catalysed by mitochondrial enoyl-[acyl-carrier protein] reductase / trans-2-enoyl-CoA reductase: mecr (137891097).
(5) From the substrate of step 1: Butanoyl-CoA + Acetyl-CoA => 3-Oxohexanoyl-CoA. Acetyl-CoA + Butanoyl-CoA <=> CoA + 3-Oxohexanoyl-CoA (R01177, EC 2.3.1.16). Catalysed by acetyl-CoA acyltransferase 2: acaa2; acetyl-CoA acyltransferase: hadhb.
(6) 3-Oxohexanoyl-CoA <=> (S)-Hydroxyhexanoyl-CoA. (S)-Hydroxyhexanoyl-CoA + NAD+ <=> 3-Oxohexanoyl-CoA + NADH + H+ (R04748, EC 1.1.1.211, 1.1.1.35). Catalysed by 3-hydroxyacyl-CoA dehydrogenase: hadh; enoyl-CoA hydratase / long-chain 3-hydroxyacyl-CoA dehydrogenase: hadhab.
(7) (S)-Hydroxyhexanoyl-CoA <=> trans-Hex-2-enoyl-CoA. (S)-Hydroxyhexanoyl-CoA <=> trans-Hex-2-enoyl-CoA + H2O (R04749, EC 4.2.1.17). Catalysed by enoyl-CoA hydratase: echs1; enoyl-CoA hydratase / long-chain 3-hydroxyacyl-CoA dehydrogenase: hadhab.
(8) trans-Hex-2-enoyl-CoA => Hexanoyl-CoA. trans-Hex-2-enoyl-CoA + NADPH + H+ <=> Hexanoyl-CoA + NADP+ (R06985, EC 1.3.1.38). Catalysed by mitochondrial enoyl-[acyl-carrier protein] reductase / trans-2-enoyl-CoA reductase: mecr.
(9) Hexanoyl-CoA + Acetyl-CoA => 3-Oxooctanoyl-CoA. Hexanoyl-CoA + Acetyl-CoA <=> CoA + 3-Oxooctanoyl-CoA (R04747, EC 2.3.1.16). Catalysed by acetyl-CoA acyltransferase 2: acaa2; acetyl-CoA acyltransferase: hadhb.
(10) 3-Oxooctanoyl-CoA <=> (S)-3-Hydroxyoctanoyl-CoA. (S)-3-Hydroxyoctanoyl-CoA + NAD+ <=> 3-Oxooctanoyl-CoA + NADH + H+ (R04745, EC 1.1.1.211, 1.1.1.35). Catalysed by 3-hydroxyacyl-CoA dehydrogenase: hadh; enoyl-CoA hydratase / long-chain 3-hydroxyacyl-CoA dehydrogenase: hadhab.
(11) (S)-3-Hydroxyoctanoyl-CoA <=> trans-Oct-2-enoyl-CoA. (S)-3-Hydroxyoctanoyl-CoA <=> trans-Oct-2-enoyl-CoA + H2O (R04746, EC 4.2.1.17). Catalysed by enoyl-CoA hydratase: echs1; enoyl-CoA hydratase / long-chain 3-hydroxyacyl-CoA dehydrogenase: hadhab.
(12) trans-Oct-2-enoyl-CoA => Octanoyl-CoA. Octanoyl-CoA + NADP+ <=> trans-Oct-2-enoyl-CoA + NADPH + H+ (R03776, EC 1.3.1.38). Catalysed by mitochondrial enoyl-[acyl-carrier protein] reductase / trans-2-enoyl-CoA reductase: mecr.
(13) Octanoyl-CoA + Acetyl-CoA => 3-Oxodecanoyl-CoA. Octanoyl-CoA + Acetyl-CoA <=> CoA + 3-Oxodecanoyl-CoA (R03778, EC 2.3.1.16). Catalysed by acetyl-CoA acyltransferase 2: acaa2; acetyl-CoA acyltransferase: hadhb.
(14) 3-Oxodecanoyl-CoA <=> (S)-Hydroxydecanoyl-CoA. (S)-Hydroxydecanoyl-CoA + NAD+ <=> 3-Oxodecanoyl-CoA + NADH + H+ (R04743, EC 1.1.1.211, 1.1.1.35). Catalysed by 3-hydroxyacyl-CoA dehydrogenase: hadh; enoyl-CoA hydratase / long-chain 3-hydroxyacyl-CoA dehydrogenase: hadhab.
(15) (S)-Hydroxydecanoyl-CoA <=> trans-Dec-2-enoyl-CoA. (S)-Hydroxydecanoyl-CoA <=> trans-Dec-2-enoyl-CoA + H2O (R04744, EC 4.2.1.17). Catalysed by enoyl-CoA hydratase: echs1; enoyl-CoA hydratase / long-chain 3-hydroxyacyl-CoA dehydrogenase: hadhab.
(16) trans-Dec-2-enoyl-CoA => Decanoyl-CoA. Decanoyl-CoA + NADP+ <=> trans-Dec-2-enoyl-CoA + NADPH + H+ (R04753, EC 1.3.1.38). Catalysed by mitochondrial enoyl-[acyl-carrier protein] reductase / trans-2-enoyl-CoA reductase: mecr.
(17) Decanoyl-CoA + Acetyl-CoA => 3-Oxododecanoyl-CoA. Decanoyl-CoA + Acetyl-CoA <=> CoA + 3-Oxododecanoyl-CoA (R04742, EC 2.3.1.16). Catalysed by acetyl-CoA acyltransferase 2: acaa2; acetyl-CoA acyltransferase: hadhb.
(18) 3-Oxododecanoyl-CoA <=> (S)-3-Hydroxydodecanoyl-CoA. (S)-3-Hydroxydodecanoyl-CoA + NAD+ <=> 3-Oxododecanoyl-CoA + NADH + H+ (R04741, EC 1.1.1.211, 1.1.1.35). Catalysed by 3-hydroxyacyl-CoA dehydrogenase: hadh; enoyl-CoA hydratase / long-chain 3-hydroxyacyl-CoA dehydrogenase: hadhab.
(19) (S)-3-Hydroxydodecanoyl-CoA <=> 2-trans-Dodecenoyl-CoA. (S)-3-Hydroxydodecanoyl-CoA <=> 2-trans-Dodecenoyl-CoA + H2O (R04170, EC 4.2.1.17). Catalysed by enoyl-CoA hydratase: echs1; enoyl-CoA hydratase / long-chain 3-hydroxyacyl-CoA dehydrogenase: hadhab.
(20) 2-trans-Dodecenoyl-CoA => Lauroyl-CoA. Lauroyl-CoA + NADP+ <=> 2-trans-Dodecenoyl-CoA + NADPH + H+ (R03856, EC 1.3.1.38). Catalysed by mitochondrial enoyl-[acyl-carrier protein] reductase / trans-2-enoyl-CoA reductase: mecr.
(21) Lauroyl-CoA + Acetyl-CoA => 3-Oxotetradecanoyl-CoA. Lauroyl-CoA + Acetyl-CoA <=> CoA + 3-Oxotetradecanoyl-CoA (R03858, EC 2.3.1.16). Catalysed by acetyl-CoA acyltransferase 2: acaa2; acetyl-CoA acyltransferase: hadhb.
(22) 3-Oxotetradecanoyl-CoA <=> (S)-3-Hydroxytetradecanoyl-CoA. (S)-3-Hydroxytetradecanoyl-CoA + NAD+ <=> 3-Oxotetradecanoyl-CoA + NADH (R04739, EC 1.1.1.211, 1.1.1.35). Catalysed by 3-hydroxyacyl-CoA dehydrogenase: hadh; enoyl-CoA hydratase / long-chain 3-hydroxyacyl-CoA dehydrogenase: hadhab.
(23) (S)-3-Hydroxytetradecanoyl-CoA <=> trans-Tetradec-2-enoyl-CoA. (S)-3-Hydroxytetradecanoyl-CoA <=> trans-Tetradec-2-enoyl-CoA + H2O (R04740, EC 4.2.1.17). Catalysed by enoyl-CoA hydratase: echs1; enoyl-CoA hydratase / long-chain 3-hydroxyacyl-CoA dehydrogenase: hadhab.
(24) trans-Tetradec-2-enoyl-CoA => Tetradecanoyl-CoA. Tetradecanoyl-CoA + NADP+ <=> trans-Tetradec-2-enoyl-CoA + NADPH + H+ (R03989, EC 1.3.1.38). Catalysed by mitochondrial enoyl-[acyl-carrier protein] reductase / trans-2-enoyl-CoA reductase: mecr.
(25) Tetradecanoyl-CoA + Acetyl-CoA => 3-Oxopalmitoyl-CoA. Tetradecanoyl-CoA + Acetyl-CoA <=> CoA + 3-Oxopalmitoyl-CoA (R03991, EC 2.3.1.16). Catalysed by acetyl-CoA acyltransferase 2: acaa2; acetyl-CoA acyltransferase: hadhb.
(26) 3-Oxopalmitoyl-CoA <=> (S)-3-Hydroxyhexadecanoyl-CoA. (S)-3-Hydroxyhexadecanoyl-CoA + NAD+ <=> 3-Oxopalmitoyl-CoA + NADH + H+ (R04737, EC 1.1.1.211, 1.1.1.35). Catalysed by 3-hydroxyacyl-CoA dehydrogenase: hadh; enoyl-CoA hydratase / long-chain 3-hydroxyacyl-CoA dehydrogenase: hadhab.
(27) (S)-3-Hydroxyhexadecanoyl-CoA <=> trans-Hexadec-2-enoyl-CoA. (S)-3-Hydroxyhexadecanoyl-CoA <=> trans-Hexadec-2-enoyl-CoA + H2O (R04738, EC 4.2.1.17). Catalysed by enoyl-CoA hydratase: echs1; enoyl-CoA hydratase / long-chain 3-hydroxyacyl-CoA dehydrogenase: hadhab.
(28) trans-Hexadec-2-enoyl-CoA => Palmitoyl-CoA. Palmitoyl-CoA + NADP+ <=> trans-Hexadec-2-enoyl-CoA + NADPH + H+ (R01278, EC 1.3.1.38). Catalysed by mitochondrial enoyl-[acyl-carrier protein] reductase / trans-2-enoyl-CoA reductase: mecr.

[Further reactions]
Palmitoyl-CoA => Hexadecanoic acid. Palmitoyl-CoA + H2O <=> CoA + Hexadecanoic acid (R01274, EC 3.1.2.2, 3.1.2.22). Catalysed by acyl-coenzyme A thioesterase 1/2/4: acot20 (137870767), 137881078, 137881874, 137881927, 137890606, 137890624, 137890639, 137890641, 137890642, 137890644; palmitoyl-protein thioesterase: ppt2b (137872801), ppt1 (137872853), 137890863; acyl-coenzyme A thioesterase 7: acot7 (137889518).
Malonyl-CoA + Very-long-chain acyl-CoA => Very-long-chain 3-oxoacyl-CoA. Very-long-chain acyl-CoA + Malonyl-CoA <=> Very-long-chain 3-oxoacyl-CoA + CO2 + CoA (R10825, EC 2.3.1.199). Catalysed by elongation of very long chain fatty acids protein 6: 137890297, 137891932; elongation of very long chain fatty acids protein 5: elovl5 (137881680); elongation of very long chain fatty acids protein 1: elovl1b (137884186), elovl1a (137892765); elongation of very long chain fatty acids protein 4: 137871185, 137884251, elovl8b (137884252), elovl4a (137891221), elovl8a (137892669); elongation of very long chain fatty acids protein 7: elovl7a (137866944).
Very-long-chain 3-oxoacyl-CoA => Very-long-chain (3R)-3-hydroxyacyl-CoA. Very-long-chain (3R)-3-hydroxyacyl-CoA + NADP+ <=> Very-long-chain 3-oxoacyl-CoA + NADPH + H+ (R10826, EC 1.1.1.330). Catalysed by 17beta-estradiol 17-dehydrogenase / very-long-chain 3-oxoacyl-CoA reductase: hsd20b2 (137876569), hsd17b12a (137881791), 137886615.
Very-long-chain (3R)-3-hydroxyacyl-CoA => Very-long-chain trans-2,3-dehydroacyl-CoA. Very-long-chain (3R)-3-hydroxyacyl-CoA <=> Very-long-chain trans-2,3-dehydroacyl-CoA + H2O (R10827, EC 4.2.1.134). Catalysed by very-long-chain (3R)-3-hydroxyacyl-CoA dehydratase: hacd1 (137871895), hacd4 (137874772), hacd3 (137880956), 137887417, hacd2 (137891922).
Very-long-chain trans-2,3-dehydroacyl-CoA => Long-chain acyl-CoA. Very-long-chain acyl-CoA + NADP+ <=> Very-long-chain trans-2,3-dehydroacyl-CoA + NADPH + H+ (R10828, EC 1.3.1.93). Catalysed by very-long-chain enoyl-CoA reductase: tecrl2a (137871649), tecra (137878336), tecrb (137884727).
Long-chain acyl-CoA => Long-chain fatty acid. Long-chain acyl-CoA + H2O <=> Long-chain fatty acid + CoA (R09450, EC 3.1.2.2). Catalysed by acyl-coenzyme A thioesterase 1/2/4: acot20, 137881078, 137881874, 137881927, 137890606, 137890624, 137890639, 137890641, 137890642, 137890644; acyl-coenzyme A thioesterase THEM4: them4 (137891595); acyl-coenzyme A thioesterase 7: acot7; acyl-coenzyme A thioesterase MBLAC2: mblac2 (137867020).

[Modules complete in this genome]
Fatty acid elongation in endoplasmic reticulum (M00415)
Fatty acid elongation in mitochondria (M00085)
